NAD(+) biosynthesis in Algoriphagus chordae

Class: Cofactor biosynthesis. Proteins placed by automatic annotation (unreviewed entries).

Sub-pathway: nicotinate D-ribonucleotide from nicotinate
Step 1 of 1: nicotinate phosphoribosyltransferase (EC 6.3.4.21). Genes: LV85_03019 (A0A2W7R636)
  5-phospho-alpha-D-ribose 1-diphosphate + nicotinate + ATP + H2O = nicotinate beta-D-ribonucleotide + ADP + phosphate + diphosphate [RHEA:36163]

Sub-pathway: quinolinate from L-kynurenine
Step 1 of 3: kynurenine 3-monooxygenase (EC 1.14.13.9). Genes: kmo (LV85_00182, A0A2W7RFV6)
  L-kynurenine + NADPH + O2 + H(+) = 3-hydroxy-L-kynurenine + NADP(+) + H2O [RHEA:20545]
Step 2 of 3: kynureninase (EC 3.7.1.3). Genes: kynU (LV85_00183, A0A2W7RRN6)
  L-kynurenine + H2O = anthranilate + L-alanine + H(+) [RHEA:16813]
  3-hydroxy-L-kynurenine + H2O = 3-hydroxyanthranilate + L-alanine + H(+) [RHEA:25143]
Step 3 of 3: 3-hydroxyanthranilate 3,4-dioxygenase (EC 1.13.11.6). Genes: nbaC (LV85_00184, A0A2W7RAJ6)
  3-hydroxyanthranilate + O2 = (2Z,4Z)-2-amino-3-carboxymuconate 6-semialdehyde [RHEA:17953]

Sub-pathway: nicotinate D-ribonucleotide from quinolinate
Step 1 of 1: nicotinate-nucleotide diphosphorylase (carboxylating) (EC 2.4.2.19). Genes: LV85_04140 (A0A2W7QHX2)
  nicotinate beta-D-ribonucleotide + CO2 + diphosphate = quinolinate + 5-phospho-alpha-D-ribose 1-diphosphate + 2 H(+) [RHEA:12733]

Sub-pathway: deamido-NAD(+) from nicotinate D-ribonucleotide
Step 1 of 1: nicotinate-nucleotide adenylyltransferase (EC 2.7.7.18). Genes: nadD (LV85_00586, A0A2W7S0I6)
  nicotinate beta-D-ribonucleotide + ATP + H(+) = deamido-NAD(+) + diphosphate [RHEA:22860]

Sub-pathway: NAD(+) from deamido-NAD(+) (L-Gln route)
Step 1 of 1: NAD(+) synthase (glutamine-hydrolyzing) (EC 6.3.5.1). Genes: nadE (LV85_02683, A0A2W7QTV2)
  deamido-NAD(+) + L-glutamine + ATP + H2O = L-glutamate + AMP + diphosphate + NAD(+) + H(+) [RHEA:24384]
